Pathway: Citrate cycle (TCA cycle) - Xiphias gladius (swordfish)
KEGG pathway xgl00020
Organism: Xiphias gladius (swordfish) (Eukaryotes > Animals > Fishes > other Teleostei)
The steps and any description are KEGG's general ones. This genome's genes are matched to them by orthology.
Class: Metabolism > Carbohydrate metabolism

The citrate cycle (TCA cycle, Krebs cycle) is an important aerobic pathway for the final steps of the oxidation of carbohydrates and fatty acids. The cycle starts with acetyl-CoA, the activated form of acetate, derived from glycolysis and pyruvate oxidation for carbohydrates and from beta oxidation of fatty acids. The two-carbon acetyl group in acetyl-CoA is transferred to the four-carbon compound of oxaloacetate to form the six-carbon compound of citrate. In a series of reactions two carbons in citrate are oxidized to CO2 and the reaction pathway supplies NADH for use in the oxidative phosphorylation and other metabolic processes. The pathway also supplies important precursor metabolites including 2-oxoglutarate. At the end of the cycle the remaining four-carbon part is transformed back to oxaloacetate. According to the genome sequence data, many organisms seem to lack genes for the full cycle, but contain genes for specific segments.

## Citrate cycle (TCA cycle, Krebs cycle) (module M00009, complete in this genome)
Step 1: Acetyl-CoA + Oxaloacetate <=> Citrate. Citrate + CoA <=> Acetyl-CoA + H2O + Oxaloacetate (R00351, EC 2.3.3.1). Catalysed by citrate synthase: cs (120803952).
Step 2: Citrate <=> Isocitrate. Citrate <=> cis-Aconitate + H2O (R01325, EC 4.2.1.3). Catalysed by aconitate hydratase: 120784929, aco1 (120797394), aco2 (120794291). Then: Isocitrate <=> cis-Aconitate + H2O (R01900, EC 4.2.1.3). Catalysed by aconitate hydratase: 120784929, aco1, aco2. Alternatively: Citrate <=> Isocitrate (R01324, EC 4.2.1.3). Catalysed by aconitate hydratase: 120784929, aco1, aco2.
Step 3: Isocitrate => 2-Oxoglutarate. Isocitrate + NADP+ <=> Oxalosuccinate + NADPH + H+ (R01899, EC 1.1.1.42). Catalysed by isocitrate dehydrogenase: 120791081, idh2 (120793778), idh1 (120801449). Then: Oxalosuccinate <=> 2-Oxoglutarate + CO2 (R00268, EC 1.1.1.42). Catalysed by isocitrate dehydrogenase: 120791081, idh2, idh1. Alternatively: Isocitrate + NADP+ <=> 2-Oxoglutarate + CO2 + NADPH + H+ (R00267, EC 1.1.1.42). Catalysed by isocitrate dehydrogenase: 120791081, idh2, idh1. Alternatively: Isocitrate + NAD+ <=> 2-Oxoglutarate + CO2 + NADH + H+ (R00709, EC 1.1.1.41). Catalysed by isocitrate dehydrogenase (NAD+): 120803541, idh3g (120803762), idh3a (120793486), 120794211, idh3b (120807393).
Step 4: 2-Oxoglutarate + Enzyme N6-(lipoyl)lysine => [Dihydrolipoyllysine-residue succinyltransferase] S-succinyldihydrolipoyllysine. 2-Oxoglutarate + Thiamin diphosphate <=> 3-Carboxy-1-hydroxypropyl-ThPP + CO2 (R00621, EC 1.2.4.2). Catalysed by 2-oxoglutarate dehydrogenase E1 component: ogdhl (120796919), ogdha (120805573), ogdhb (120806860). Then: 3-Carboxy-1-hydroxypropyl-ThPP + Enzyme N6-(lipoyl)lysine <=> [Dihydrolipoyllysine-residue succinyltransferase] S-succinyldihydrolipoyllysine + Thiamin diphosphate (R03316, EC 1.2.4.2). Catalysed by 2-oxoglutarate dehydrogenase E1 component: ogdhl, ogdha, ogdhb. Alternatively: 2-Oxoglutarate + Enzyme N6-(lipoyl)lysine <=> [Dihydrolipoyllysine-residue succinyltransferase] S-succinyldihydrolipoyllysine + CO2 (R01700, EC 1.2.4.2). Catalysed by 2-oxoglutarate dehydrogenase E1 component: ogdhl, ogdha, ogdhb.
Step 5: [Dihydrolipoyllysine-residue succinyltransferase] S-succinyldihydrolipoyllysine <=> Succinyl-CoA + Enzyme N6-(dihydrolipoyl)lysine. Succinyl-CoA + Enzyme N6-(dihydrolipoyl)lysine <=> CoA + [Dihydrolipoyllysine-residue succinyltransferase] S-succinyldihydrolipoyllysine (R02570, EC 2.3.1.61). Catalysed by 2-oxoglutarate dehydrogenase E2 component (dihydrolipoamide succinyltransferase): 120788976, dlst (120795822).
Step 6: Enzyme N6-(dihydrolipoyl)lysine <=> Enzyme N6-(lipoyl)lysine. Enzyme N6-(dihydrolipoyl)lysine + NAD+ <=> Enzyme N6-(lipoyl)lysine + NADH + H+ (R07618, EC 1.8.1.4). Catalysed by dihydrolipoyl dehydrogenase: dldh (120793424).
Step 7: Succinyl-CoA <=> Succinate. GTP + Succinate + CoA <=> GDP + Orthophosphate + Succinyl-CoA (R00432, EC 6.2.1.4). Catalysed by succinyl-CoA synthetase alpha subunit: suclg1 (120800246); succinyl-CoA synthetase beta subunit: suclg2 (120783074), sucla2 (120801836). Alternatively: ITP + Succinate + CoA <=> IDP + Orthophosphate + Succinyl-CoA (R00727, EC 6.2.1.4). Catalysed by succinyl-CoA synthetase alpha subunit: suclg1; succinyl-CoA synthetase beta subunit: suclg2, sucla2.
Step 8: Succinate <=> Fumarate. Quinone + Succinate <=> Hydroquinone + Fumarate (R02164, EC 1.3.5.1). Catalysed by succinate dehydrogenase (ubiquinone) flavoprotein subunit: sdha (120784227); succinate dehydrogenase (ubiquinone) iron-sulfur subunit: 120803682, sdhb (120806963); succinate dehydrogenase (ubiquinone) cytochrome b560 subunit: sdhc (120799090); succinate dehydrogenase (ubiquinone) membrane anchor subunit: sdhdb (120791639).
Step 9: Fumarate <=> (S)-Malate. (S)-Malate <=> Fumarate + H2O (R01082, EC 4.2.1.2). Catalysed by fumarate hydratase, class II: fh (120790610).
Step 10: (S)-Malate <=> Oxaloacetate. (S)-Malate + NAD+ <=> Oxaloacetate + NADH + H+ (R00342, EC 1.1.1.37). Catalysed by malate dehydrogenase: 120800474, mdh1ab (120796014); malate dehydrogenase: mdh2 (120784038).

## Pyruvate oxidation, pyruvate => acetyl-CoA (module M00307, complete in this genome)
Step 1: Pyruvate + Thiamin diphosphate => 2-(alpha-Hydroxyethyl)thiamine diphosphate. Pyruvate + Thiamin diphosphate <=> 2-(alpha-Hydroxyethyl)thiamine diphosphate + CO2 (R00014, EC 1.2.4.1). Catalysed by pyruvate dehydrogenase E1 component subunit alpha: pdha1b (120789784), pdha1a (120802082); pyruvate dehydrogenase E1 component subunit beta: pdhb (120783453).
Step 2: 2-(alpha-Hydroxyethyl)thiamine diphosphate + Enzyme N6-(lipoyl)lysine <=> [Dihydrolipoyllysine-residue acetyltransferase] S-acetyldihydrolipoyllysine + Thiamin diphosphate (R03270, EC 1.2.4.1). Catalysed by pyruvate dehydrogenase E1 component subunit alpha: pdha1b, pdha1a; pyruvate dehydrogenase E1 component subunit beta: pdhb.
Step 3: [Dihydrolipoyllysine-residue acetyltransferase] S-acetyldihydrolipoyllysine <=> Acetyl-CoA + Enzyme N6-(dihydrolipoyl)lysine. Acetyl-CoA + Enzyme N6-(dihydrolipoyl)lysine <=> CoA + [Dihydrolipoyllysine-residue acetyltransferase] S-acetyldihydrolipoyllysine (R02569, EC 2.3.1.12). Catalysed by pyruvate dehydrogenase E2 component (dihydrolipoyllysine-residue acetyltransferase): dlat (120802694).
- Alternative to steps 1-3: Pyruvate => Acetyl-CoA. Pyruvate + CoA + NAD+ <=> Acetyl-CoA + CO2 + NADH + H+ (R00209, EC 1.2.1.104). Catalysed by pyruvate dehydrogenase E1 component subunit alpha: pdha1b, pdha1a; pyruvate dehydrogenase E1 component subunit beta: pdhb; dihydrolipoyl dehydrogenase: dldh; pyruvate dehydrogenase E2 component (dihydrolipoyllysine-residue acetyltransferase): dlat.
Step 4: Enzyme N6-(dihydrolipoyl)lysine <=> Enzyme N6-(lipoyl)lysine. Reaction R07618 (dldh), as in step 6 of module M00009.

## Further reactions
- Acetyl-CoA + Oxaloacetate <=> Citrate. ATP + Citrate + CoA <=> ADP + Orthophosphate + Acetyl-CoA + Oxaloacetate (R00352, EC 2.3.3.8). Catalysed by ATP citrate (pro-S)-lyase: aclya (120787218), aclyb (120794225).
- Oxaloacetate => Phosphoenolpyruvate. GTP + Oxaloacetate <=> GDP + Phosphoenolpyruvate + CO2 (R00431, EC 4.1.1.32). Catalysed by phosphoenolpyruvate carboxykinase (GTP): pck1 (120806935), pck2 (120789787).
- Oxaloacetate => Phosphoenolpyruvate. ITP + Oxaloacetate <=> IDP + Phosphoenolpyruvate + CO2 (R00726, EC 4.1.1.32). Catalysed by phosphoenolpyruvate carboxykinase (GTP): pck1, pck2.
- Pyruvate => Oxaloacetate. ATP + Pyruvate + HCO3- <=> ADP + Orthophosphate + Oxaloacetate (R00344, EC 6.4.1.1). Catalysed by pyruvate carboxylase: 120797585.

## Compounds on the reference map, across all species
Pyruvate; Acetyl-CoA; 2-Oxoglutarate; Oxaloacetate; Succinate; Thiamin diphosphate; Phosphoenolpyruvate; Succinyl-CoA; Fumarate; (S)-Malate; Citrate; Isocitrate; cis-Aconitate; 2-(alpha-Hydroxyethyl)thiamine diphosphate; Oxalosuccinate; 3-Carboxy-1-hydroxypropyl-ThPP; Enzyme N6-(lipoyl)lysine; Enzyme N6-(dihydrolipoyl)lysine; [Dihydrolipoyllysine-residue succinyltransferase] S-succinyldihydrolipoyllysine; [Dihydrolipoyllysine-residue acetyltransferase] S-acetyldihydrolipoyllysine

## Modules complete in this genome
- Citrate cycle, first carbon oxidation, oxaloacetate => 2-oxoglutarate (M00010)
- Citrate cycle, second carbon oxidation, 2-oxoglutarate => oxaloacetate (M00011)
- Gluconeogenesis, oxaloacetate => fructose-6P (M00003)
- Citrate cycle (TCA cycle, Krebs cycle) (M00009)
- Pyruvate oxidation, pyruvate => acetyl-CoA (M00307)

## Related pathways
- Glycolysis / Gluconeogenesis; Ascorbate and aldarate metabolism; Fatty acid biosynthesis; Fatty acid elongation; Fatty acid degradation; Oxidative phosphorylation; Arginine biosynthesis; Alanine, aspartate and glutamate metabolism; Valine, leucine and isoleucine degradation; Tyrosine metabolism; D-Amino acid metabolism; Glyoxylate and dicarboxylate metabolism
